GDP-alpha-D-mannose biosynthesis in Georgenia soli

Class: Nucleotide-sugar biosynthesis. Proteins placed by automatic annotation (unreviewed entries).

Other members. Genes: ATJ97_3766 (A0A2A9EQQ2)
